Organism: Eutrema salsugineum
Source: PlantRegMap
Method: promoter motif matches that lie in conserved elements or pass the FunTFBS conservation filter

Targets with a functional binding site (FunTFBS) (31):
Thhalv10000288m.g, Thhalv10001554m.g, Thhalv10001579m.g, Thhalv10001957m.g, Thhalv10002064m.g, Thhalv10003373m.g, Thhalv10005485m.g, Thhalv10006880m.g, Thhalv10007061m.g, Thhalv10007596m.g, Thhalv10008513m.g, Thhalv10009109m.g, Thhalv10010220m.g, Thhalv10011675m.g, Thhalv10013613m.g, Thhalv10014889m.g, Thhalv10015519m.g, Thhalv10016021m.g, Thhalv10016109m.g, Thhalv10017474m.g, Thhalv10017869m.g, Thhalv10018538m.g, Thhalv10021442m.g, Thhalv10021584m.g, Thhalv10021855m.g,
Thhalv10023773m.g, Thhalv10024351m.g, Thhalv10025009m.g, Thhalv10025492m.g, Thhalv10025678m.g, Thhalv10026048m.g

Targets with a motif in a conserved element (142):
Thhalv10007840m.g, Thhalv10007428m.g, Thhalv10012614m.g, Thhalv10011561m.g, Thhalv10025825m.g, Thhalv10029296m.g, Thhalv10004337m.g, Thhalv10025005m.g, Thhalv10001607m.g, Thhalv10012598m.g, Thhalv10026723m.g, Thhalv10003527m.g, Thhalv10014276m.g, Thhalv10011545m.g, Thhalv10004454m.g, Thhalv10011644m.g, Thhalv10004265m.g, Thhalv10026976m.g, Thhalv10025164m.g, Thhalv10024227m.g, Thhalv10006244m.g, Thhalv10010301m.g, Thhalv10003939m.g, Thhalv10028927m.g, Thhalv10004292m.g,
Thhalv10016736m.g, Thhalv10024632m.g, Thhalv10014223m.g, Thhalv10004167m.g, Thhalv10003831m.g, Thhalv10020643m.g, Thhalv10008083m.g, Thhalv10019201m.g, Thhalv10023539m.g, Thhalv10020987m.g, Thhalv10010541m.g, Thhalv10025387m.g, Thhalv10019224m.g, Thhalv10002843m.g, Thhalv10028364m.g, Thhalv10025308m.g, Thhalv10015103m.g, Thhalv10028645m.g, Thhalv10000981m.g, Thhalv10018888m.g, Thhalv10003782m.g, Thhalv10023068m.g, Thhalv10012636m.g, Thhalv10006789m.g, Thhalv10010622m.g,
Thhalv10028757m.g, Thhalv10015510m.g, Thhalv10026521m.g, Thhalv10015071m.g, Thhalv10010014m.g, Thhalv10011949m.g, Thhalv10018206m.g, Thhalv10012864m.g, Thhalv10013481m.g, Thhalv10015395m.g, Thhalv10014596m.g, Thhalv10004138m.g, Thhalv10015228m.g, Thhalv10025007m.g, Thhalv10018806m.g, Thhalv10028644m.g, Thhalv10019145m.g, Thhalv10005060m.g, Thhalv10002275m.g, Thhalv10006186m.g, Thhalv10023093m.g, Thhalv10025116m.g, Thhalv10018397m.g, Thhalv10007865m.g, Thhalv10025263m.g,
Thhalv10022505m.g, Thhalv10006791m.g, Thhalv10013543m.g, Thhalv10008786m.g, Thhalv10015229m.g, Thhalv10017502m.g, Thhalv10011439m.g, Thhalv10013160m.g, Thhalv10027319m.g, Thhalv10020689m.g, Thhalv10016982m.g, Thhalv10017467m.g, Thhalv10026395m.g, Thhalv10007242m.g, Thhalv10025761m.g, Thhalv10008894m.g, Thhalv10006937m.g, Thhalv10004321m.g, Thhalv10025851m.g, Thhalv10020611m.g, Thhalv10016360m.g, Thhalv10020720m.g, Thhalv10015420m.g, Thhalv10001704m.g, Thhalv10001198m.g,
Thhalv10022161m.g, Thhalv10017282m.g, Thhalv10023525m.g, Thhalv10021142m.g, Thhalv10005259m.g, Thhalv10008954m.g, Thhalv10000807m.g, Thhalv10008099m.g, Thhalv10024769m.g, Thhalv10022962m.g, Thhalv10021801m.g, Thhalv10014021m.g, Thhalv10009756m.g, Thhalv10006650m.g, Thhalv10003879m.g, Thhalv10029472m.g, Thhalv10015097m.g, Thhalv10019782m.g, Thhalv10023198m.g, Thhalv10011834m.g, Thhalv10015938m.g, Thhalv10003828m.g, Thhalv10006888m.g, Thhalv10001932m.g, Thhalv10007787m.g,
Thhalv10018229m.g, Thhalv10004906m.g, Thhalv10008550m.g, Thhalv10007847m.g, Thhalv10004281m.g, Thhalv10001013m.g, Thhalv10008349m.g, Thhalv10025826m.g, Thhalv10028926m.g, Thhalv10004010m.g, Thhalv10001477m.g, Thhalv10004496m.g, Thhalv10014321m.g, Thhalv10021922m.g, Thhalv10012923m.g, Thhalv10025847m.g, Thhalv10008793m.g

Regulon: Thhalv10009978m.g targets
